Pathway: Sulfur metabolism - Corynebacterium incognitum
KEGG pathway cik00920
Organism: Corynebacterium incognitum (Prokaryotes > Bacteria > Actinomycetota > Corynebacterium)
Projected from a reference pathway through KEGG orthologs, so not all of it need apply to this organism.
Only part of this genome's gene assignments is listed here.
Class: Metabolism > Energy metabolism

## Cysteine biosynthesis, serine => cysteine (module M00021, complete in this genome)
1) L-Serine => O-Acetyl-L-serine. L-Serine + Acetyl-CoA <=> O-Acetyl-L-serine + CoA (R00586, EC 2.3.1.30). Catalysed by serine O-acetyltransferase: cysE (H0194_03670).
2) O-Acetyl-L-serine + Hydrogen sulfide => L-Cysteine. O-Acetyl-L-serine + Hydrogen sulfide <=> L-Cysteine + Acetate (R00897, EC 2.5.1.47). Catalysed by cysteine synthase: cysK (H0194_03665).

## Further reactions
- Thiosulfate => Sulfite. Thiosulfate + Cyanide ion <=> Sulfite + Thiocyanate (R01931, EC 2.8.1.1). Catalysed by thiosulfate/3-mercaptopyruvate sulfurtransferase: H0194_04350, H0194_08125.
- L-Homoserine => O-Succinyl-L-homoserine. Succinyl-CoA + L-Homoserine <=> CoA + O-Succinyl-L-homoserine (R01777, EC 2.3.1.46). Catalysed by homoserine O-acetyltransferase/O-succinyltransferase: H0194_07900.

## Modules complete in this genome
- Cysteine biosynthesis, serine => cysteine (M00021)
